2692424.3 (emmamglass/ProbioticsAndWomensHealth): Transport
Organism: Acidiluteibacter ferrifornacis
41 reactions.
The model file names no subsystems; reactions are grouped by the subsystem or pathway that their identifiers have in BiGG, VMH, KEGG or MetaCyc, so a group may be only a fragment of its pathway.

reaction | equation | compartment | EC | gene rule | PMID
rxn08924_c: Mg2+-Importing Atpase | H2O [extracellular] + Mg [extracellular] + ATP [cytosol] -> ADP [cytosol] + Phosphate [cytosol] + H+ [cytosol] + Mg [cytosol] | several | 3.6.3.2, 7.2.2.m | - | -
rxn08317_c: deoxycytidine transport via diffusion (extracellular to periplasm) | Deoxycytidine [extracellular] <-> Deoxycytidine [cytosol] | several | - | - | -
rxn05242_c: L-Valine Transport In Via Sodium Symport | L-Valine [extracellular] + Na+ [extracellular] <-> L-Valine [cytosol] + Na+ [cytosol] | several | - | - | -
rxn08293_c: deoxyadenosine transport via diffusion (extracellular to periplasm) | Deoxyadenosine [extracellular] <-> Deoxyadenosine [cytosol] | several | - | - | -
rxn05222_c: tryptophan uptake | L-Tryptophan [extracellular] <-> L-Tryptophan [cytosol] | several | - | - | -
rxn31584_c: Light_rxn_1 | 2 NADPH [cytosol] + O2 [cytosol] + 14 H+ [cytosol] -> 12 H+ [extracellular] + 2 H2O [extracellular] + 2 NADP [cytosol] | several | - | - | -
rxn09166_c: Pantothenate transport via diffusion (extracellular to periplasm) | PAN [extracellular] <-> PAN [cytosol] | several | - | - | -
rxn05651_c: sulfate transport in via proton symport | Sulfate [extracellular] + H+ [extracellular] <-> Sulfate [cytosol] + H+ [cytosol] | several | 2.A.53.-.- | - | -
rxn12811_c: sulfate transport via sodium symport | Sulfate [extracellular] + 2 Na+ [extracellular] <-> Sulfate [cytosol] + 2 Na+ [cytosol] | several | - | - | -
rxn09339_c: L-tyrosine transport via diffusion (extracellular to periplasm) | L-Tyrosine [extracellular] <-> L-Tyrosine [cytosol] | several | - | - | -
rxn44825_c: Cotransport of L-histidine and H+ | 2 H+ [extracellular] + 2 L-Histidine [extracellular] <-> 2 H+ [cytosol] + 2 L-Histidine [cytosol] | several | - | - | -
rxn05149_c: Abc-Type Manganese Permease Complex | Mn2+ [extracellular] + H2O [extracellular] + ATP [cytosol] <-> Mn2+ [cytosol] + ADP [cytosol] + Phosphate [cytosol] + H+ [cytosol] | several | 3.6.3.35, 3.A.1.15.-, 7.2.2.c | - | -
rxn09300_c: Thiamine transport via diffusion (extracellular to periplasm) | Thiamin [extracellular] <-> Thiamin [cytosol] | several | - | - | -
rxn13097_c: Vitamin B6 Transport (Plasma Membrane) | Pyridoxol [extracellular] <-> Pyridoxol [cytosol] | several | - | - | -
rxn05166_c: Rxnbwi-115367.Ce | Co2+ [extracellular] + H2O [extracellular] + ATP [cytosol] <-> ADP [cytosol] + Phosphate [cytosol] + H+ [cytosol] + Co2+ [cytosol] | several | - | - | -
rxn29210_c: Trans-Rxnavi-26458.Ce.Brachyexp.Inosine_Inosine | Inosine [extracellular] <-> Inosine [cytosol] | several | - | - | -
rxn40745_c: Cotransport of L-phenylalanine and H+ | 2 L-Phenylalanine [extracellular] + 2 H+ [extracellular] <-> 2 L-Phenylalanine [cytosol] + 2 H+ [cytosol] | several | - | - | -
rxn05224_c: Riboflavin permease | Riboflavin [extracellular] <-> Riboflavin [cytosol] | several | - | - | -
rxn18579_c: ATP phosphohydrolase (polar-amino-acid-importing) | H2O [extracellular] + ATP [cytosol] + L-Tyrosine [extracellular] -> ADP [cytosol] + Phosphate [cytosol] + H+ [cytosol] + L-Tyrosine [cytosol] | several | 3.6.3.21 | - | -
rxn29888_c: Folate Transport (Plasma Membrane) | Folate [extracellular] <-> Folate [cytosol] | several | - | - | -
rxn08377_c: deoxyuridine transport via diffusion (extracellular to periplasm) | Deoxyuridine [extracellular] <-> Deoxyuridine [cytosol] | several | - | - | -
rxn08188_c: calcium / sodium antiporter (1:1) | Ca2+ [extracellular] + Na+ [extracellular] <-> Ca2+ [cytosol] + Na+ [cytosol] | several | - | - | -
rxn08233_c: Chloride/Proton Antiport | 2 Cl- [extracellular] + H+ [extracellular] <-> H+ [cytosol] + 2 Cl- [cytosol] | several | - | - | -
rxn46214_c: Cotransport of L-leucine and H+ | 2 L-Leucine [extracellular] + 2 H+ [extracellular] <-> 2 H+ [cytosol] + 2 L-Leucine [cytosol] | several | - | - | -
rxn47471_c: Cotransport of L-methionine and H+ | 2 L-Methionine [extracellular] + 2 H+ [extracellular] <-> 2 L-Methionine [cytosol] + 2 H+ [cytosol] | several | - | - | -
rxn12537_c: D-Fructose 6-phosphate transport via proton symport | D-fructose-6-phosphate [extracellular] + H+ [extracellular] <-> H+ [cytosol] + D-fructose-6-phosphate [cytosol] | several | - | - | -
rxn05554_c: Fructose-6-phosphate transport via phosphate antiport | D-fructose-6-phosphate [extracellular] + 2 Phosphate [extracellular] <-> 2 Phosphate [cytosol] + D-fructose-6-phosphate [cytosol] | several | - | - | -
rxn05223_c: Biotin ABC transporter | BIOT [extracellular] + H2O [extracellular] + ATP [cytosol] -> ADP [cytosol] + Phosphate [cytosol] + H+ [cytosol] + BIOT [cytosol] | several | - | - | -
rxn10867_c: Nicotinamide Transport | Nicotinamide [extracellular] <-> Nicotinamide [cytosol] | several | - | - | -
rxn08856_c: L-lysine transport via diffusion (extracellular to periplasm) | L-Lysine [extracellular] <-> L-Lysine [cytosol] | several | - | - | -
rxn05300_c: Trans-Rxnbwi-115637.Ce.Maizeexp.Thr_Thr | H+ [extracellular] + L-Threonine [extracellular] <-> H+ [cytosol] + L-Threonine [cytosol] | several | - | - | -
rxn05226_c: D-Glucose Transport Via Pep:Pyr Pts | D-Glucose [extracellular] + Phosphoenolpyruvate [cytosol] -> Pyruvate [cytosol] + D-glucose-6-phosphate [cytosol] | several | - | - | -
rxn05508_c: Trans-Rxnbwi-115637.Ce.Maizeexp.Asn_Asn | H+ [extracellular] + L-Asparagine [extracellular] <-> H+ [cytosol] + L-Asparagine [cytosol] | several | - | - | -
rxn47859_c: Cotransport of L-alanine and H+ | 2 L-Alanine [extracellular] + 2 H+ [extracellular] <-> 2 L-Alanine [cytosol] + 2 H+ [cytosol] | several | - | - | -
rxn42988_c: Cotransport of L-serine and H+ | 2 L-Serine [extracellular] + 2 H+ [extracellular] <-> 2 L-Serine [cytosol] + 2 H+ [cytosol] | several | - | - | -
rxn47074_c: Cotransport of L-cysteine and H+ | 2 H+ [extracellular] + 2 L-Cysteine [extracellular] <-> 2 H+ [cytosol] + 2 L-Cysteine [cytosol] | several | - | - | -
rxn05244_c: Trans-Rxnbwi-115637.Ce.Maizeexp.Ile_Ile | H+ [extracellular] + L-Isoleucine [extracellular] <-> H+ [cytosol] + L-Isoleucine [cytosol] | several | - | - | -
rxn34357_c: Aspartate:Na+ symporter | L-Aspartate [extracellular] + Na+ [extracellular] <-> L-Aspartate [cytosol] + Na+ [cytosol] | several | - | - | -
rxn32502_c: - | L-Glutamate [extracellular] + L-Proline [extracellular] <-> L-Glutamate [cytosol] + L-Proline [cytosol] | several | - | - | -
rxn27379_c: sodium independent glutamine/arginine exchange | L-Arginine [extracellular] + L-Glutamine [extracellular] <-> L-Arginine [cytosol] + L-Glutamine [cytosol] | several | - | - | -
rxn42058_c: Cotransport of L-glycine and H+ | 2 Glycine [extracellular] + 2 H+ [extracellular] <-> 2 Glycine [cytosol] + 2 H+ [cytosol] | several | - | - | -